FMN biosynthesis in Marinobacter zhejiangensis

Class: Cofactor biosynthesis. Proteins placed by automatic annotation (unreviewed entries).

Sub-pathway: FMN from riboflavin (ATP route)
Step 1 of 1: riboflavin kinase (EC 2.7.1.26); FAD synthase (EC 2.7.7.2). Genes: SAMN04487963_3074 (A0A1I4S8M8)
  riboflavin + ATP = FMN + ADP + H(+) [RHEA:14357]
  FMN + ATP + H(+) = FAD + diphosphate [RHEA:17237]
